A KEGG organism pathway
Organism: Kushneria phosphatilytica (Prokaryotes > Bacteria > other Gammaproteobacteria > Kushneria)
Genes are placed on KEGG's reference pathway by orthology. The organism may not use every step.

## Reaction sequence 1
Step 1: Pyruvate => (S)-2-Acetolactate. (S)-2-Acetolactate + CO2 <=> 2 Pyruvate (R00226, EC 2.2.1.6). Catalysed by acetolactate synthase I/II/III large subunit: FY550_13645; acetolactate synthase I/III small subunit: ilvN (FY550_13640).
Step 2: (S)-2-Acetolactate <=> 3-Hydroxy-3-methyl-2-oxobutanoic acid (R05071, EC 1.1.1.86). Catalysed by ketol-acid reductoisomerase: ilvC (FY550_13635).
Step 3: 3-Hydroxy-3-methyl-2-oxobutanoic acid <=> (R)-2,3-Dihydroxy-3-methylbutanoate. (R)-2,3-Dihydroxy-3-methylbutanoate + NADP+ <=> 3-Hydroxy-3-methyl-2-oxobutanoic acid + NADPH + H+ (R04440, EC 1.1.1.86). Catalysed by ketol-acid reductoisomerase: ilvC.
* Alternative to steps 2-3: (S)-2-Acetolactate => (R)-2,3-Dihydroxy-3-methylbutanoate. (R)-2,3-Dihydroxy-3-methylbutanoate + NADP+ <=> (S)-2-Acetolactate + NADPH + H+ (R04439, EC 1.1.1.86). Catalysed by ketol-acid reductoisomerase: ilvC.
Step 4: (R)-2,3-Dihydroxy-3-methylbutanoate => 3-Methyl-2-oxobutanoic acid. (R)-2,3-Dihydroxy-3-methylbutanoate <=> 3-Methyl-2-oxobutanoic acid + H2O (R04441, EC 4.2.1.9). Catalysed by dihydroxy-acid dehydratase: ilvD (FY550_02255).
Step 5: 3-Methyl-2-oxobutanoic acid => L-Valine. L-Valine + 2-Oxoglutarate <=> 3-Methyl-2-oxobutanoic acid + L-Glutamate (R01214, EC 2.6.1.42). Catalysed by branched-chain amino acid aminotransferase: FY550_03155.
Step 6: New starting compound: 2-Oxobutanoate => (S)-2-Aceto-2-hydroxybutanoate. Pyruvate + 2-Oxobutanoate <=> (S)-2-Aceto-2-hydroxybutanoate + CO2 (R08648, EC 2.2.1.6). Catalysed by acetolactate synthase I/II/III large subunit: FY550_13645; acetolactate synthase I/III small subunit: ilvN.
Step 7: (S)-2-Aceto-2-hydroxybutanoate <=> (R)-3-Hydroxy-3-methyl-2-oxopentanoate (R05069, EC 1.1.1.86). Catalysed by ketol-acid reductoisomerase: ilvC.
Step 8: (R)-3-Hydroxy-3-methyl-2-oxopentanoate <=> (R)-2,3-Dihydroxy-3-methylpentanoate. (R)-2,3-Dihydroxy-3-methylpentanoate + NADP+ <=> (R)-3-Hydroxy-3-methyl-2-oxopentanoate + NADPH + H+ (R05068, EC 1.1.1.86). Catalysed by ketol-acid reductoisomerase: ilvC.
Step 9: (R)-2,3-Dihydroxy-3-methylpentanoate => (S)-3-Methyl-2-oxopentanoic acid. (R)-2,3-Dihydroxy-3-methylpentanoate <=> (S)-3-Methyl-2-oxopentanoic acid + H2O (R05070, EC 4.2.1.9). Catalysed by dihydroxy-acid dehydratase: ilvD.
Step 10: (S)-3-Methyl-2-oxopentanoic acid => L-Isoleucine. L-Isoleucine + 2-Oxoglutarate <=> (S)-3-Methyl-2-oxopentanoic acid + L-Glutamate (R02199, EC 2.6.1.42). Catalysed by branched-chain amino acid aminotransferase: FY550_03155.

## Reaction sequence 2
Step 1: 3-Methyl-2-oxobutanoic acid + Acetyl-CoA => alpha-Isopropylmalate. alpha-Isopropylmalate + CoA <=> Acetyl-CoA + 3-Methyl-2-oxobutanoic acid + H2O (R01213, EC 2.3.3.13). Catalysed by 2-isopropylmalate synthase: FY550_06235.
Step 2: alpha-Isopropylmalate <=> (2R,3S)-3-Isopropylmalate. alpha-Isopropylmalate <=> 2-Isopropylmaleate + H2O (R03968, EC 4.2.1.33). Catalysed by 3-isopropylmalate/(R)-2-methylmalate dehydratase large subunit: leuC (FY550_06445); 3-isopropylmalate/(R)-2-methylmalate dehydratase small subunit: leuD (FY550_06450). Then: (2R,3S)-3-Isopropylmalate <=> 2-Isopropylmaleate + H2O (R04001, EC 4.2.1.33). Catalysed by 3-isopropylmalate/(R)-2-methylmalate dehydratase large subunit: leuC; 3-isopropylmalate/(R)-2-methylmalate dehydratase small subunit: leuD.
Step 3: (2R,3S)-3-Isopropylmalate => 4-Methyl-2-oxopentanoate. (2R,3S)-3-Isopropylmalate + NAD+ <=> (2S)-2-Isopropyl-3-oxosuccinate + NADH + H+ (R04426, EC 1.1.1.85). Catalysed by 3-isopropylmalate dehydrogenase: leuB (FY550_06455). Then: 4-Methyl-2-oxopentanoate + CO2 <=> (2S)-2-Isopropyl-3-oxosuccinate (R01652). Non-enzymatic.

## Reaction sequence 3 (genes listed for only part of it)
Step 1: Pyruvate => (R)-2-Methylmalate. Reaction R07399. No gene is listed for this step.
Step 2: (R)-2-Methylmalate => 2-Methylmaleate. (R)-2-Methylmalate <=> 2-Methylmaleate + H2O (R03896, EC 4.2.1.35). Catalysed by 3-isopropylmalate/(R)-2-methylmalate dehydratase large subunit: leuC; 3-isopropylmalate/(R)-2-methylmalate dehydratase small subunit: leuD.
Step 3: 2-Methylmaleate => D-erythro-3-Methylmalate. 2-Methylmaleate + H2O <=> D-erythro-3-Methylmalate (R03898, EC 4.2.1.35). Catalysed by 3-isopropylmalate/(R)-2-methylmalate dehydratase large subunit: leuC; 3-isopropylmalate/(R)-2-methylmalate dehydratase small subunit: leuD.
Step 4: D-erythro-3-Methylmalate => 2-Oxobutanoate. 2-Oxobutanoate + CO2 + NADH + H+ <=> D-erythro-3-Methylmalate + NAD+ (R00994, EC 1.1.1.85). Catalysed by 3-isopropylmalate dehydrogenase: leuB.

## Further reactions
* L-Threonine => 2-Oxobutanoate. L-Threonine <=> 2-Oxobutanoate + Ammonia (R00996, EC 4.3.1.19). Catalysed by threonine dehydratase: ilvA (FY550_00200), eutB (FY550_12720).
* 3-Methyl-2-oxobutanoic acid <=> L-Valine. L-Valine + Pyruvate <=> 3-Methyl-2-oxobutanoic acid + L-Alanine (R01215, EC 2.6.1.66). Catalysed by alanine-synthesizing transaminase: FY550_10895.
* L-Leucine <=> 4-Methyl-2-oxopentanoate. L-Leucine + 2-Oxoglutarate <=> 4-Methyl-2-oxopentanoate + L-Glutamate (R01090, EC 2.6.1.42). Catalysed by branched-chain amino acid aminotransferase: FY550_03155.

Name of this pathway: Valine, leucine and isoleucine biosynthesis - Kushneria phosphatilytica
KEGG pathway kuy00290
Class: Metabolism > Amino acid metabolism

## Modules complete in this genome
* Valine/isoleucine biosynthesis, pyruvate => valine / 2-oxobutanoate => isoleucine (M00019)
* Isoleucine biosynthesis, threonine => 2-oxobutanoate => isoleucine (M00570)
* Leucine biosynthesis, 2-oxoisovalerate => 2-oxoisocaproate (M00432)
